# Protein modification > glycosylation > O-linked glycosylation > hydroxyproline O-linked glycosylation

Organism: Zoysia japonica ssp. nagirizaki
Source: MapMan bin assignment (PLAZA 5.0)

Protein modification > glycosylation > O-linked glycosylation > hydroxyproline O-linked glycosylation > hydroxyproline-O-arabinosyltransferase (HPAT) (4):
- Zjn_sc00004.1.g02120.1.am.mkhc
- Zjn_sc00025.1.g00210.1.am.mkhc
- Zjn_sc00026.1.g02630.1.sm.mkhc
- Zjn_sc00043.1.g02740.1.sm.mk

Protein modification > glycosylation > O-linked glycosylation > hydroxyproline O-linked glycosylation > arabinosyltransferase (XEG113) (1):
- Zjn_sc00019.1.g00540.1.am.mkhc

Protein modification > glycosylation > O-linked glycosylation > hydroxyproline O-linked glycosylation > arabinosyltransferase (RRA) (1):
- Zjn_sc00001.1.g05280.1.sm.mkhc

Protein modification > glycosylation > O-linked glycosylation > hydroxyproline O-linked glycosylation > hydroxyproline-O-galactosyltransferase (GALT) (5):
- Zjn_sc00014.1.g07620.1.sm.mkhc
- Zjn_sc00014.1.g07630.1.am.mkhc
- Zjn_sc00030.1.g01620.1.sm.mkhc
- Zjn_sc00030.1.g01630.1.sm.mkhc
- Zjn_sc00105.1.g01190.1.sm.mkhc

Identifier: 18.1.2.1
Parent bin: Protein modification > glycosylation > O-linked glycosylation
Child terms with annotated genes: Protein modification > glycosylation > O-linked glycosylation > hydroxyproline O-linked glycosylation > hydroxyproline-O-arabinosyltransferase (HPAT) (4); Protein modification > glycosylation > O-linked glycosylation > hydroxyproline O-linked glycosylation > arabinosyltransferase (XEG113) (1); Protein modification > glycosylation > O-linked glycosylation > hydroxyproline O-linked glycosylation > arabinosyltransferase (RRA) (1); Protein modification > glycosylation > O-linked glycosylation > hydroxyproline O-linked glycosylation > hydroxyproline-O-galactosyltransferase (GALT) (5)
